Lysine biosynthesis in Methylorubrum extorquens AM1

Genome GCF_000022685.1 (Alphaproteobacteria); 11 of 12 orthologous groups present.

- MetL1, Aspartate kinase (COG0527; EC 2.7.2.4): MEXAM1_RS03535 (WP_003599950.1, 411 aa)
  L-aspartate + ATP = 4-phospho-L-aspartate + ADP
- Asd, Aspartate-semialdehyde dehydrogenase (COG0136; EC 1.2.1.11): MEXAM1_RS13635 (WP_012254075.1, 344 aa)
  L-aspartate 4-semialdehyde + phosphate + NADP(+) = 4-phospho-L-aspartate + NADPH + H(+)
- DapA, 4-hydroxy-tetrahydrodipicolinate synthase (COG0329; EC 4.3.3.7): MEXAM1_RS02515 (WP_003604064.1, 297 aa), MEXAM1_RS16070 (WP_003602872.1, 296 aa)
  L-aspartate 4-semialdehyde + pyruvate = (2S,4S)-4-hydroxy-2,3,4,5-tetrahydrodipicolinate + H2O + H(+)
- DapB, 4-hydroxy-tetrahydrodipicolinate reductase (COG0289; EC 1.17.1.8): MEXAM1_RS11715 (WP_003598073.1, 267 aa)
  (1) (S)-2,3,4,5-tetrahydrodipicolinate + NAD(+) + H2O = (2S,4S)-4-hydroxy-2,3,4,5-tetrahydrodipicolinate + NADH + H(+). (2) (S)-2,3,4,5-tetrahydrodipicolinate + NADP(+) + H2O = (2S,4S)-4-hydroxy-2,3,4,5-tetrahydrodipicolinate + NADPH + H(+)
- DapD, Tetrahydrodipicolinate N-succinyltransferase (COG2171; EC 2.3.1.117): MEXAM1_RS07020 (WP_003601483.1, 280 aa)
  (S)-2,3,4,5-tetrahydrodipicolinate + succinyl-CoA + H2O = (S)-2-succinylamino-6-oxoheptanedioate + CoA
- AbgB, N-acetyldiaminopimelate deacetylase (COG1473; EC 3.5.1.47): MEXAM1_RS22295 (WP_003606265.1, 385 aa)
  N-acetyl-(2S,6S)-2,6-diaminopimelate + H2O = (2S,6S)-2,6-diaminopimelate + acetate
- DapF, Diaminopimelate epimerase (COG0253; EC 5.1.1.7): MEXAM1_RS13730 (WP_004446529.1, 296 aa)
  (2S,6S)-2,6-diaminopimelate = meso-2,6-diaminopimelate
- LysA, Diaminopimelate decarboxylase (COG0019; EC 4.1.1.20): MEXAM1_RS08215 (WP_003597650.1, 422 aa), MEXAM1_RS09595 (WP_003604242.1, 388 aa), MEXAM1_RS17275 (WP_003602483.1, 429 aa)
  meso-2,6-diaminopimelate + H(+) = L-lysine + CO2
- ARO8, 2-aminoadipate aminotransferase (COG1167; EC 2.6.1.39): MEXAM1_RS01170 (WP_043765813.1, 463 aa), MEXAM1_RS01185 (WP_012752038.1, 464 aa), MEXAM1_RS02410 (WP_003600492.1, 425 aa), MEXAM1_RS10965 (WP_003599153.1, 464 aa), MEXAM1_RS21800 (WP_003601309.1, 471 aa), MEXAM1_RS30420 (WP_012754260.1, 465 aa), MEXAM1_RS30455 (WP_043767877.1, 463 aa)
  L-2-aminoadipate + 2-oxoglutarate = 2-oxoadipate + L-glutamate
- LysX, LysW-2-aminoadipate ligase (COG0189; EC 6.3.2.43): MEXAM1_RS03445 (WP_003606304.1, 320 aa), MEXAM1_RS08440 (WP_012752617.1, 304 aa)
  [amino-group carrier protein]-C-terminal-L-glutamate + L-2-aminoadipate + ATP = [amino-group carrier protein]-C-terminal-N-(1,4-dicarboxybutan-1-yl)-L-glutamine + ADP + phosphate + H(+)
- Saccharopine reductase, EC 1.5.1.10 (COG1748): MEXAM1_RS23585 (WP_015857565.1, 557 aa)
Not found in this genome: Lys2b (COG3320)
